Sphingolipid metabolism - Agromyces intestinalis
KEGG pathway ail00600
Organism: Agromyces intestinalis (Prokaryotes > Bacteria > Actinomycetota > Agromyces)
Derived from the reference map by orthology, which does not show that the pathway is active here.
Class: Metabolism > Lipid metabolism

## Reactions
  Sphingosine 1-phosphate => Ethanolamine phosphate. Sphingosine 1-phosphate <=> Ethanolamine phosphate + Hexadecenal (R06516, EC 4.1.2.27). Catalysed by sphinganine-1-phosphate aldolase: FLP10_14765.
  Sphinganine 1-phosphate => Ethanolamine phosphate. Sphinganine 1-phosphate <=> Ethanolamine phosphate + Hexadecanal (R02464, EC 4.1.2.27). Catalysed by sphinganine-1-phosphate aldolase: FLP10_14765.
  Digalactosylceramide => Galactosylceramide. Digalactosylceramide + H2O <=> Galactosylceramide + D-Galactose (R04019, EC 3.2.1.22). Catalysed by alpha-galactosidase: FLP10_07975.
  Glucosylceramide => N-Acylsphingosine. Glucosylceramide + H2O <=> D-Glucose + N-Acylsphingosine (R01498, EC 3.2.1.45). Catalysed by glucosylceramidase: FLP10_11440.
  Lactosylceramide => Glucosylceramide. Lactosylceramide + H2O <=> Glucosylceramide + D-Galactose (R03355, EC 3.2.1.23). Catalysed by beta-galactosidase: FLP10_07115.
  Gangliotriaosylceramide-II3 sulfate => Lactosylceramide sulfate. Gangliotriaosylceramide-II3 sulfate + H2O <=> Lactosylceramide sulfate + N-Acetyl-D-galactosamine (R12963, EC 3.2.1.52). Catalysed by hexosaminidase: FLP10_06785, FLP10_07085, FLP10_07185, FLP10_13165.
  Globoside => alpha-D-Galactosyl-(1->4)-beta-D-galactosyl-(1->4)-beta-D-glucosyl-(1<->1)-ceramide. alpha-D-Galactosyl-(1->4)-beta-D-galactosyl-(1->4)-beta-D-glucosyl-(1<->1)-ceramide + N-Acetyl-D-galactosamine <=> Globoside + H2O (R04184, EC 3.2.1.52). Catalysed by hexosaminidase: FLP10_06785, FLP10_07085, FLP10_07185, FLP10_13165.
  alpha-D-Galactosyl-(1->4)-beta-D-galactosyl-(1->4)-beta-D-glucosyl-(1<->1)-ceramide => Lactosylceramide. alpha-D-Galactosyl-(1->4)-beta-D-galactosyl-(1->4)-beta-D-glucosyl-(1<->1)-ceramide + H2O <=> D-Galactose + Lactosylceramide (R03618, EC 3.2.1.22). Catalysed by alpha-galactosidase: FLP10_07975.
  N-Acetyl-D-galactosaminyl-(N-acetylneuraminyl)-D-galactosyl-D-glucosylceramide => GM3. N-Acetyl-D-galactosaminyl-(N-acetylneuraminyl)-D-galactosyl-D-glucosylceramide + H2O <=> GM3 + N-Acetyl-D-galactosamine (R04586, EC 3.2.1.52). Catalysed by hexosaminidase: FLP10_06785, FLP10_07085, FLP10_07185, FLP10_13165.
  GA2 => Lactosylceramide. GA2 + H2O <=> Lactosylceramide + N-Acetyl-D-galactosamine (R03492, EC 3.2.1.52). Catalysed by hexosaminidase: FLP10_06785, FLP10_07085, FLP10_07185, FLP10_13165.
  D-Glucosylsphingosine => Sphingosine. D-Glucosylsphingosine + H2O <=> D-Glucose + Sphingosine (R13178, EC 3.2.1.45). Catalysed by glucosylceramidase: FLP10_11440.

## Compounds on the reference map, across all species
L-Serine; Palmitoyl-CoA; N-Acylsphingosine; Sphingosine; Ethanolamine phosphate; Sphingomyelin; Sphinganine; Sphinganine 1-phosphate; Glucosylceramide; Lactosylceramide; Psychosine; Galactosylceramide; 3-Dehydrosphinganine; Ceramide 1-phosphate; D-Glucosylsphingosine; Globoside; Lactosylceramide sulfate; Sphingosyl-phosphocholine; GM3; alpha-D-Galactosyl-(1->4)-beta-D-galactosyl-(1->4)-beta-D-glucosyl-(1<->1)-ceramide; N-Acetyl-D-galactosaminyl-(N-acetylneuraminyl)-D-galactosyl-D-glucosylceramide; D-Galactosyl-N-acetyl-D-galactosaminyl-(N-acetylneuraminyl)-D-galactosyl-D-glucosylceramide; Ceramide 2-aminoethylphosphonate; Ceramide phosphoethanolamine; Sphingosine 1-phosphate; Sulfatide; Digalactosylceramide; Digalactosylceramide sulfate; GM4; GA2; GA1; Dihydroceramide; Phytosphingosine; Phytoceramide; Gangliotriaosylceramide-II3 sulfate

## Related pathways
  Glycine, serine and threonine metabolism
